Organism: Chinchilla lanigera
Source: Rat Genome Database Pathway Ontology annotations
Evidence codes: ISO sequence orthology

Genes annotated directly: ISO from SMPDB (32):
- Adra1a (adrenoceptor alpha 1A)
- Aox1 (aldehyde oxidase 1)
- Atp1a1 (ATPase Na+/K+ transporting subunit alpha 1)
- Atp1a2 (ATPase Na+/K+ transporting subunit alpha 2)
- Atp1a3 (ATPase Na+/K+ transporting subunit alpha 3)
- Atp1b1 (ATPase Na+/K+ transporting subunit beta 1)
- Atp1b2 (ATPase Na+/K+ transporting subunit beta 2)
- Atp1b3 (ATPase Na+/K+ transporting subunit beta 3)
- Atp1b4 (ATPase Na+/K+ transporting family member beta 4)
- Cacna1a (calcium voltage-gated channel subunit alpha1 A)
- Cacna2d2 (calcium voltage-gated channel auxiliary subunit alpha2delta 2)
- Cacnb1 (calcium voltage-gated channel auxiliary subunit beta 1)
- Chrna4 (cholinergic receptor nicotinic alpha 4 subunit)
- Chrnb2 (cholinergic receptor nicotinic beta 2 subunit)
- Drd1 (dopamine receptor D1)
- Fxyd2 (FXYD domain containing ion transport regulator 2)
- Grin1 (glutamate ionotropic receptor NMDA type subunit 1)
- Grin2a (glutamate ionotropic receptor NMDA type subunit 2A)
- Grin3a (glutamate ionotropic receptor NMDA type subunit 3A)
- Htr1a (5-hydroxytryptamine receptor 1A)
- Kcnd2 (potassium voltage-gated channel subfamily D member 2)
- Kcnip2 (potassium voltage-gated channel interacting protein 2)
- Maoa (amine oxidase [flavin-containing] A)
- Maob (monoamine oxidase B)
- Oprm1 (opioid receptor mu 1)
- Pcsk2 (proprotein convertase subtilisin/kexin type 2)
- Pomc (proopiomelanocortin)
- Scn10a (sodium voltage-gated channel alpha subunit 10)
- Scn1b (sodium voltage-gated channel beta subunit 1)
- Slc6a2 (solute carrier family 6 member 2)
- Slc6a3 (solute carrier family 6 member 3)
- Slc6a4 (solute carrier family 6 member 4)

Pathway: citalopram pharmacodynamics pathway
The pathway of citalopram-target interaction and of the biochemical or physiological responses to drug. The drug is used in the treatment of major depressive disorders and its effect results from selective inhibition of serotonin reuptake. Genetic variations can cause differences in the response of the organism to the drug.
Identifier: PW:0002118
Parent terms: is a citalopram drug pathway
